Pathway: Cationic antimicrobial peptide (CAMP) resistance - Pseudomonas tritici
KEGG pathway ptrt01503
Organism: Pseudomonas tritici (Prokaryotes > Bacteria > other Gammaproteobacteria > Pseudomonas)
Projected from a reference pathway through KEGG orthologs, so not all of it need apply to this organism.
Class: Human Diseases > Drug resistance: antimicrobial

## Interactions and regulation (reference wiring, genes placed by orthology)
  C18G peptide activates HU722_0022520 [phoQ].
  HU722_0022520 [phoQ] activates HU722_0022525 [phoP].
  HU722_0022525 [phoP] induces expression of arnC, arnA, HU722_0015215 [arnD], arnT, HU722_0015225 [arnE] and arnF.
  Polymyxin B (INN)/Colistin (INN) activates HU722_0016460 [parS].
  HU722_0016460 [parS] activates HU722_0016465 [parR].
  HU722_0016465 [parR] induces expression of arnC, arnA, HU722_0015215 [arnD], arnT, HU722_0015225 [arnE] and arnF.
  HU722_0013200 [prtC]/HU722_0014390 [prtC]/HU722_0009815 [prtC] inhibits LL-37.
  HU722_0023290 [cpxR] induces expression of HU722_0000630 [amiABC]/HU722_0003500 [amiABC], HU722_0008310 [degP], dsbA and HU722_0021330 [PPIA].
  HU722_0013445 [acrA]/HU722_0023745 [acrA]/HU722_0007970 [acrA] binds HU722_0013440 [acrB]/HU722_0023750 [acrB]/HU722_0007965 [acrB].
  The complex of HU722_0013445 [acrA]/HU722_0023745 [acrA]/HU722_0007970 [acrA] + HU722_0013440 [acrB]/HU722_0023750 [acrB]/HU722_0007965 [acrB] binds HU722_0018115 [tolC]/HU722_0003370 [tolC].
  lpxA activates KDO2-lipid A.

## Genes
  HU722_0022520: HAMP domain-containing protein [K07637; EC 2.7.13.3]
  HU722_0022525: response regulator [K07660]
  HU722_0016460: HAMP domain-containing protein [K18072; EC 2.7.13.3]
  HU722_0016465: winged helix-turn-helix domain-containing protein [K18073]
  arnC (HU722_0015205): undecaprenyl-phosphate 4-deoxy-4-formamido-L-arabinose transferase [K10012; EC 2.4.2.53]
  arnA (HU722_0015210): bifunctional UDP-4-amino-4-deoxy-L-arabinose formyltransferase/UDP-glucuronic acid oxidase ArnA [K10011; EC 2.1.2.13, 1.1.1.305]
  HU722_0015215: 4-deoxy-4-formamido-L-arabinose-phosphoundecaprenol deformylase [K13014; EC 3.5.1.-]
  arnT (HU722_0015220): lipid IV(A) 4-amino-4-deoxy-L-arabinosyltransferase [K07264; EC 2.4.2.43]
  arnT (HU722_0018720): lipid IV(A) 4-amino-4-deoxy-L-arabinosyltransferase [K07264; EC 2.4.2.43]
  HU722_0015225: EamA family transporter [K12962]
  arnF (HU722_0015230): 4-amino-4-deoxy-L-arabinose-phosphoundecaprenol flippase subunit ArnF [K12963]
  HU722_0013200: M10 family metallopeptidase C-terminal domain-containing protein [K01406; EC 3.4.24.40]
  HU722_0014390: serralysin family metalloprotease [K01406; EC 3.4.24.40]
  HU722_0009815: M10 family metallopeptidase C-terminal domain-containing protein [K01406; EC 3.4.24.40]
  HU722_0023290: response regulator transcription factor [K07662]
  HU722_0000630: N-acetylmuramoyl-L-alanine amidase [K01448; EC 3.5.1.28]
  HU722_0003500: N-acetylmuramoyl-L-alanine amidase [K01448; EC 3.5.1.28]
  HU722_0008310: DegQ family serine endoprotease [K04771; EC 3.4.21.107]
  dsbA (HU722_0001425): thiol:disulfide interchange protein DsbA [K03673; EC 1.8.4.15]
  HU722_0021330: peptidylprolyl isomerase [K03767; EC 5.2.1.8]
  HU722_0013445: efflux RND transporter periplasmic adaptor subunit [K03585]
  HU722_0023745: efflux RND transporter periplasmic adaptor subunit [K03585]
  HU722_0007970: efflux RND transporter periplasmic adaptor subunit [K03585]
  HU722_0013440: multidrug efflux RND transporter permease subunit [K18138]
  HU722_0023750: multidrug efflux RND transporter permease subunit [K18138]
  HU722_0007965: efflux RND transporter permease subunit [K18138]
  HU722_0018115: TolC family protein [K12340]
  HU722_0003370: TolC family outer membrane protein [K12340]
  lpxA (HU722_0007470): acyl-ACP--UDP-N-acetylglucosamine O-acyltransferase [K00677; EC 2.3.1.129]
  HU722_0020315: AMP-binding protein [K03367; EC 6.1.1.13]
  mprF (HU722_0023840): bifunctional lysylphosphatidylglycerol flippase/synthetase MprF [K14205; EC 2.3.2.3]
